Organism: Nocardioides dokdonensis FR1436. Proteins placed by automatic annotation (unreviewed entries).

Member: purine-nucleoside phosphorylase (EC 2.4.2.1). Genes: mtnP (I601_2914, A0A1A9GNT8)
  a purine D-ribonucleoside + phosphate = a purine nucleobase + alpha-D-ribose 1-phosphate [RHEA:19805]
Member: purine-nucleoside phosphorylase (EC 2.4.2.1). Genes: punA (I601_0225, A0A1A9GEI8)
  a purine 2'-deoxy-D-ribonucleoside + phosphate = a purine nucleobase + 2-deoxy-alpha-D-ribose 1-phosphate [RHEA:36431]

Pathway: purine nucleoside salvage (purine metabolism) in Nocardioides dokdonensis FR1436.
